Organism: Apibacter adventoris. Proteins placed by automatic annotation (unreviewed entries).

Sub-pathway: hydrogen sulfide from sulfite (NADPH route)
Step 1 of 1: assimilatory sulfite reductase (NADPH) (EC 1.8.1.2). Genes: cysI (C4S77_02680, A0A2S8AFV4)
  hydrogen sulfide + 3 NADP(+) + 3 H2O = sulfite + 3 NADPH + 4 H(+) [RHEA:13801]

Pathway: hydrogen sulfide biosynthesis (sulfur metabolism) in Apibacter adventoris.
